EMBL GEMs Parapedobacter indicus RK1: Amino Acid Metabolism
Organism: Parapedobacter indicus RK1
4 reactions and 3 genes.
The model file names no subsystems; reactions are grouped by the subsystem or pathway that their identifiers have in BiGG, VMH, KEGG or MetaCyc, so a group may be only a fragment of its pathway.

1. L-alanine dehydrogenase (ALAD_L), EC 1.4.1.1
   L-Alanine + H2O + NAD+ -> H+ + NADH + Ammonium + Pyruvate  (cytosol)
   Genes: WP_090627568.1

2. PUTA3, EC 1.2.1.88
   L-Glutamate 5-semialdehyde + H2O + NAD+ -> L-Glutamate + 2 H+ + NADH  (cytosol)
   Genes: WP_090629635.1

3. Ornithine transacetylase (ORNTAC), EC 2.3.1.35
   N2-Acetyl-L-ornithine + L-Glutamate <-> N-Acetyl-L-glutamate + Ornithine  (cytosol)
   Genes: WP_090627019.1

4. Phosphoserine:homoserine phosphotransferase (STPT1)
   L-Homoserine + O-Phospho-L-serine -> O-Phospho-L-homoserine + L-Serine  (cytosol)

Genes: WP_090627568.1, WP_090627019.1, WP_090629635.1